A KEGG organism pathway
Organism: Paenibacillus psychroresistens (Prokaryotes > Bacteria > Bacilli > Paenibacillus)
Derived from the reference map by orthology, which does not show that the pathway is active here.

[Reactions]
* L-Glutamate <=> Ammonia + 2-Oxoglutarate. L-Glutamate + NAD+ + H2O <=> 2-Oxoglutarate + Ammonia + NADH + H+ (R00243, EC 1.4.1.2). Catalysed by glutamate dehydrogenase: EHS13_19470.
* L-Glutamate <=> Ammonia + 2-Oxoglutarate. L-Glutamate + NADP+ + H2O <=> 2-Oxoglutarate + Ammonia + NADPH + H+ (R00248, EC 1.4.1.13). Catalysed by glutamate synthase (NADPH) large chain: EHS13_28420, EHS13_28585; glutamate synthase (NADPH) small chain: EHS13_28415.
* L-Glutamine + 2-Oxoglutarate => L-Glutamate. 2 L-Glutamate + NADP+ <=> L-Glutamine + 2-Oxoglutarate + NADPH + H+ (R00114, EC 1.4.1.13). Catalysed by glutamate synthase (NADPH) large chain: EHS13_28420, EHS13_28585; glutamate synthase (NADPH) small chain: EHS13_28415.
* L-Glutamate => L-Glutamine. ATP + L-Glutamate + Ammonia <=> ADP + Orthophosphate + L-Glutamine (R00253, EC 6.3.1.2). Catalysed by glutamine synthetase: glnA (EHS13_10360), glnA (EHS13_18385).
* L-Glutamine => Ammonia + L-Glutamate. L-Glutamine + H2O <=> L-Glutamate + Ammonia (R00256, EC 3.5.1.2, 6.3.5.5). Catalysed by glutaminase: glsA (EHS13_11920); carbamoyl-phosphate synthase large subunit: EHS13_13400; carbamoyl-phosphate synthase small subunit: EHS13_13395; phosphoribosylformylglycinamidine synthase subunit PurQ / glutaminase: purQ (EHS13_03985).
* L-Glutamine => Carbamoyl phosphate. 2 ATP + L-Glutamine + HCO3- + H2O <=> 2 ADP + Orthophosphate + L-Glutamate + Carbamoyl phosphate (R00575, EC 6.3.5.5). Catalysed by carbamoyl-phosphate synthase large subunit: EHS13_13400; carbamoyl-phosphate synthase small subunit: EHS13_13395.
* 2-Oxoglutaramate => 2-Oxoglutarate. 2-Oxoglutaramate + H2O <=> 2-Oxoglutarate + Ammonia (R00269, EC 3.5.1.3). Catalysed by omega-amidase: EHS13_18990.
* L-Glutamine => D-Glucosamine 6-phosphate. L-Glutamine + D-Fructose 6-phosphate <=> L-Glutamate + D-Glucosamine 6-phosphate (R00768, EC 2.6.1.16). Catalysed by glutamine---fructose-6-phosphate transaminase (isomerizing): EHS13_10425, glmS (EHS13_32175).
* L-Glutamine => 5-Phosphoribosylamine. 5-Phosphoribosylamine + Diphosphate + L-Glutamate <=> L-Glutamine + 5-Phospho-alpha-D-ribose 1-diphosphate + H2O (R01072, EC 2.4.2.14). Catalysed by amidophosphoribosyltransferase: EHS13_03995.
* Pyruvate => L-Alanine. L-Alanine + NAD+ + H2O <=> Pyruvate + Ammonia + NADH + H+ (R00396, EC 1.4.1.1). Catalysed by alanine dehydrogenase: ald (EHS13_05670), ald (EHS13_14375).
* 2-Oxosuccinamate => Oxaloacetate. 2-Oxosuccinamate + H2O <=> Oxaloacetate + Ammonia (R00348, EC 3.5.1.3). Catalysed by omega-amidase: EHS13_18990.
* L-Aspartate => Oxaloacetate. L-Aspartate + H2O + Oxygen <=> Oxaloacetate + Ammonia + Hydrogen peroxide (R00357, EC 1.4.3.16). Catalysed by L-aspartate oxidase: nadB (EHS13_01610).
* L-Asparagine => L-Aspartate. L-Asparagine + H2O <=> L-Aspartate + Ammonia (R00485, EC 3.5.1.1). Catalysed by L-asparaginase: EHS13_12700.
* L-Aspartate <=> L-Asparagine. ATP + L-Aspartate + L-Glutamine + H2O <=> AMP + Diphosphate + L-Asparagine + L-Glutamate (R00578, EC 6.3.5.4). Catalysed by asparagine synthase (glutamine-hydrolysing): asnB (EHS13_08660), asnB (EHS13_24885).
* L-Aspartate => N6-(1,2-Dicarboxyethyl)-AMP. GTP + IMP + L-Aspartate <=> GDP + Orthophosphate + N6-(1,2-Dicarboxyethyl)-AMP (R01135, EC 6.3.4.4). Catalysed by adenylosuccinate synthase: EHS13_25590, EHS13_35765.
* N6-(1,2-Dicarboxyethyl)-AMP => Fumarate. N6-(1,2-Dicarboxyethyl)-AMP <=> Fumarate + AMP (R01083, EC 4.3.2.2). Catalysed by adenylosuccinate lyase: purB (EHS13_03970).
* L-Aspartate => N-Carbamoyl-L-aspartate. Carbamoyl phosphate + L-Aspartate <=> Orthophosphate + N-Carbamoyl-L-aspartate (R01397, EC 2.1.3.2). Catalysed by aspartate carbamoyltransferase catalytic subunit: EHS13_13385.
* L-Aspartate => N-(L-Arginino)succinate. ATP + L-Citrulline + L-Aspartate <=> AMP + Diphosphate + N-(L-Arginino)succinate (R01954, EC 6.3.4.5). Catalysed by argininosuccinate synthase: EHS13_00690.
* N-(L-Arginino)succinate => Fumarate. N-(L-Arginino)succinate <=> Fumarate + L-Arginine (R01086, EC 4.3.2.1). Catalysed by argininosuccinate lyase: argH (EHS13_00695).

The pathway described above: Alanine, aspartate and glutamate metabolism - Paenibacillus psychroresistens
KEGG pathway ppsc00250
Class: Metabolism > Amino acid metabolism
